Biosynthesis of various other secondary metabolites - Actinoplanes sichuanensis
KEGG pathway asic00997
Organism: Actinoplanes sichuanensis (Prokaryotes > Bacteria > Actinomycetota > Actinoplanes)
Genes are placed on KEGG's reference pathway by orthology. The organism may not use every step.
Class: Metabolism > Biosynthesis of other secondary metabolites

Reactions:
* O-Phospho-L-serine => N-[(2S)-2-Amino-2-carboxyethyl]-L-glutamate. O-Phospho-L-serine + L-Glutamate <=> N-[(2S)-2-Amino-2-carboxyethyl]-L-glutamate + Orthophosphate (R11705, EC 2.5.1.140). Catalysed by N-(2-amino-2-carboxyethyl)-L-glutamate synthase: sbnA_2 (Q0Z83_111370), sbnA_1 (Q0Z83_013810).
* 2-[(L-Alanin-3-ylcarbamoyl)methyl]-2-hydroxybutanedioate => 2-[(2-Aminoethylcarbamoyl)methyl]-2-hydroxybutanedioate. 2-[(L-Alanin-3-ylcarbamoyl)methyl]-2-hydroxybutanedioate <=> 2-[(2-Aminoethylcarbamoyl)methyl]-2-hydroxybutanedioate + CO2 (R12309, EC 4.1.1.117). Catalysed by 2-[(L-alanin-3-ylcarbamoyl)methyl]-2-hydroxybutanedioate decarboxylase: Q0Z83_030800.
